LPS core biosynthesis in Tepidimonas aquatica

Class: Bacterial outer membrane biogenesis. Proteins placed by automatic annotation (unreviewed entries).

Member: lipid IVA 3-deoxy-D-manno-octulosonic acid transferase (EC 2.4.99.12). Genes: waaA (Taqua_02144, A0A554WEQ8)
  lipid IVA (E. coli) + CMP-3-deoxy-beta-D-manno-octulosonate = alpha-Kdo-(2->6)-lipid IVA (E. coli) + CMP + H(+) [RHEA:28066]
